MapMan bin: RNA processing > pre-RNA splicing > spliceosome-associated non-snRNP MOS4-associated complex (MAC) > core components > component CDC5/MAC1
Species: Manihot esculenta
Database: MapMan bin assignment (MapMan store resource 540)
Identifier: 16.1.3.1.2
Parent bin: RNA processing > pre-RNA splicing > spliceosome-associated non-snRNP MOS4-associated complex (MAC) > core components

Genes assigned to this bin (2):
- LOC110621096 (cell division cycle 5-like protein)
- LOC110622870 (cell division cycle 5-like protein)
